Chromatin organisation > nucleosome remodeling > INO80 chromatin remodeling complex > component IES6
Cucumis sativus, MapMan bin assignment (MapMan store resource 536)

Identifier: 12.4.3.4
Parent bin: Chromatin organisation > nucleosome remodeling > INO80 chromatin remodeling complex

Genes assigned to this bin (1):
- csav3_2g009990
